Sopen06g032440 targets (part 2 of 4)
Solanum pennellii, PlantRegMap

Method: promoter scan with the factor's binding motif, no further support

Genes with the motif in their promoter, continued:
Sopen01g032820, Sopen06g028480, Sopen09g013030, Sopen10g024370, Sopen11g003690, Sopen12g003770, Sopen12g023810, Sopen02g031190, Sopen03g003230, Sopen12g034790, Sopen01g052480, Sopen07g003870, Sopen02g003890, Sopen05g004760, Sopen11g004100, Sopen06g022070, Sopen07g021270, Sopen05g002960, Sopen09g012710, Sopen06g034710, Sopen07g032440, Sopen12g008760, Sopen06g035880, Sopen01g050430, Sopen03g038040,
Sopen03g033940, Sopen01g051570, Sopen04g026160, Sopen02g034580, Sopen06g028120, Sopen01g005030, Sopen04g036140, Sopen02g022960, Sopen07g003170, Sopen03g041520, Sopen05g024980, Sopen10g021090, Sopen11g009680, Sopen11g010050, Sopen04g005540, Sopen00g013410, Sopen01g015630, Sopen08g027280, Sopen02g031530, Sopen01g015000, Sopen08g027800, Sopen05g004780, Sopen03g037710, Sopen06g001220, Sopen04g031540,
Sopen03g015470, Sopen09g024930, Sopen01g047230, Sopen03g035550, Sopen08g028010, Sopen06g002140, Sopen11g009290, Sopen07g005990, Sopen02g038240, Sopen06g016210, Sopen06g031220, Sopen03g008410, Sopen03g006250, Sopen09g021730, Sopen04g034910, Sopen02g028260, Sopen03g025090, Sopen02g023650, Sopen11g004960, Sopen05g010760, Sopen05g034170, Sopen04g009340, Sopen02g003930, Sopen03g027480, Sopen12g025000,
Sopen03g038470, Sopen11g006160, Sopen07g013480, Sopen06g020810, Sopen01g053150, Sopen02g028320, Sopen07g020460, Sopen01g027240, Sopen09g035840, Sopen07g024300, Sopen08g023370, Sopen01g040080, Sopen11g016830, Sopen09g022640, Sopen10g031060, Sopen10g031590, Sopen03g037020, Sopen09g006120, Sopen10g029670, Sopen09g035550, Sopen09g002440, Sopen10g027640, Sopen01g047270, Sopen01g037060, Sopen08g011240,
Sopen08g024810, Sopen04g011160, Sopen02g034070, Sopen07g015520, Sopen07g030920, Sopen01g046880, Sopen03g011790, Sopen12g004170, Sopen05g008550, Sopen06g022870, Sopen01g007430, Sopen08g002970, Sopen06g001960, Sopen11g020940, Sopen11g028560, Sopen01g032210, Sopen02g025790, Sopen06g003970, Sopen06g026630, Sopen03g008940, Sopen03g002150, Sopen04g030960, Sopen08g009000, Sopen09g026540, Sopen06g031800,
Sopen09g013620, Sopen03g032870, Sopen10g031150, Sopen07g019520, Sopen03g033720, Sopen09g004530, Sopen04g002500, Sopen08g002060, Sopen01g041870, Sopen02g035450, Sopen05g001520, Sopen04g002550, Sopen11g024970, Sopen07g013310, Sopen10g021120, Sopen09g004640, Sopen01g052070, Sopen03g011350, Sopen11g002000, Sopen12g012860, Sopen12g023730, Sopen11g001120, Sopen05g004810, Sopen08g031260, Sopen05g031700,
Sopen09g002580, Sopen03g032460, Sopen04g021240, Sopen04g036060, Sopen06g004580, Sopen02g022620, Sopen08g023150, Sopen11g025790, Sopen01g050970, Sopen08g007150, Sopen05g027970, Sopen09g034360, Sopen07g026460, Sopen02g006920, Sopen07g029170, Sopen06g029510, Sopen11g020860, Sopen04g007490, Sopen04g004200, Sopen02g006740, Sopen03g024910, Sopen08g022630, Sopen04g032370, Sopen11g028290, Sopen04g026140,
Sopen05g001210, Sopen09g004460, Sopen01g012080, Sopen03g037390, Sopen06g002110, Sopen10g004990, Sopen10g016650, Sopen08g005160, Sopen09g029380, Sopen01g044540, Sopen08g021780, Sopen12g004960, Sopen10g031950, Sopen07g019100, Sopen10g017740, Sopen09g034790, Sopen03g032110, Sopen08g001980, Sopen10g008890, Sopen01g028970, Sopen02g019910, Sopen02g015170, Sopen02g024630, Sopen03g037670, Sopen12g027890,
Sopen06g013510, Sopen02g029180, Sopen05g013920, Sopen05g017440, Sopen11g030720, Sopen04g033380, Sopen05g029630, Sopen04g003040, Sopen12g009840, Sopen08g019670, Sopen10g033320, Sopen03g011410, Sopen01g009750, Sopen05g033810, Sopen10g028050, Sopen01g029750, Sopen01g047870, Sopen03g033380, Sopen10g032190, Sopen04g018020, Sopen02g027640, Sopen07g026550, Sopen04g018910, Sopen10g004190, Sopen02g015520,
Sopen04g015160, Sopen07g011790, Sopen06g024620, Sopen10g033450, Sopen08g006270, Sopen05g029580, Sopen05g033470, Sopen07g029820, Sopen06g017480, Sopen04g002730, Sopen01g039730, Sopen11g004610, Sopen02g036050, Sopen04g007450, Sopen03g005500, Sopen12g005310, Sopen07g033740, Sopen07g034760, Sopen01g037930, Sopen02g032170, Sopen04g036230, Sopen02g003190, Sopen06g018440, Sopen12g013090, Sopen06g028950,
Sopen12g018030, Sopen02g029920, Sopen06g018680, Sopen01g041440, Sopen01g019280, Sopen03g022740, Sopen11g023570, Sopen03g009180, Sopen07g008470, Sopen07g004990, Sopen12g021450, Sopen08g013890, Sopen03g037160, Sopen07g025370, Sopen01g009500, Sopen04g003860, Sopen09g034150, Sopen05g006670, Sopen08g018050, Sopen02g034310, Sopen03g027470, Sopen06g026050, Sopen02g035730, Sopen10g001220, Sopen02g038260,
Sopen12g032880, Sopen00g013370, Sopen06g010700, Sopen12g001720, Sopen12g007600, Sopen01g029370, Sopen03g035830, Sopen04g028600, Sopen04g007380, Sopen06g009550, Sopen02g011410, Sopen11g022500, Sopen10g029660, Sopen08g003980, Sopen01g039020, Sopen10g006940, Sopen02g021120, Sopen05g001790, Sopen12g020180, Sopen01g007270, Sopen04g006590, Sopen07g005840, Sopen11g008350, Sopen05g009740, Sopen04g031990,
Sopen09g001100, Sopen01g032200, Sopen05g032430, Sopen12g007560, Sopen02g026900, Sopen11g007460, Sopen05g010900, Sopen06g011930, Sopen01g015960, Sopen09g020830, Sopen09g025240, Sopen12g032170, Sopen02g016470, Sopen12g033380, Sopen10g006330, Sopen02g020310, Sopen01g001150, Sopen01g001920, Sopen02g010800, Sopen08g026880, Sopen04g004240, Sopen03g021700, Sopen02g027650, Sopen02g024520, Sopen01g042690,
Sopen04g034200, Sopen04g011180, Sopen03g021200, Sopen03g040050, Sopen10g013920, Sopen02g004600, Sopen03g030410, Sopen01g016990, Sopen12g021940, Sopen06g034490, Sopen08g018350, Sopen07g022270, Sopen02g037920, Sopen04g036280, Sopen05g025120, Sopen07g015940, Sopen08g027440, Sopen11g008820, Sopen11g005500, Sopen10g025300, Sopen12g032310, Sopen01g011670, Sopen03g036930, Sopen05g017000, Sopen06g034830,
Sopen01g031850, Sopen07g005980, Sopen03g001620, Sopen06g034270, Sopen03g029320, Sopen03g029550, Sopen01g050300, Sopen03g028610, Sopen09g004380, Sopen04g019260, Sopen01g030370, Sopen02g031840, Sopen09g031450, Sopen11g017920, Sopen10g034670, Sopen08g025170, Sopen01g022350, Sopen03g023670, Sopen06g029460, Sopen00g001630, Sopen03g028370, Sopen09g030920, Sopen09g006500, Sopen03g032430, Sopen03g026970,
Sopen05g001990, Sopen10g033360, Sopen01g013510, Sopen04g025580, Sopen09g033670, Sopen07g015690, Sopen03g028240, Sopen05g001770, Sopen02g017020, Sopen04g008690, Sopen12g027320, Sopen10g030570, Sopen09g033260, Sopen04g012320, Sopen01g045140, Sopen06g022250, Sopen03g040900, Sopen02g034530, Sopen04g027530, Sopen08g029390, Sopen04g010380, Sopen01g028980, Sopen03g014610, Sopen06g020210, Sopen05g005300,
Sopen06g017550, Sopen08g020260, Sopen07g005810, Sopen03g001040, Sopen02g038620, Sopen01g022580, Sopen08g006880, Sopen05g004550, Sopen01g003950, Sopen06g025630, Sopen10g011520, Sopen01g010330, Sopen04g029590, Sopen10g036080, Sopen06g015280, Sopen05g026230, Sopen12g005610, Sopen01g047190, Sopen08g027570, Sopen12g023380, Sopen10g021130, Sopen02g028710, Sopen03g004390, Sopen06g006620, Sopen01g006570,
Sopen03g019320, Sopen09g023140, Sopen01g049880, Sopen05g024260, Sopen09g002200, Sopen10g030490, Sopen01g024270, Sopen02g035630, Sopen04g032110, Sopen01g034530, Sopen08g024870, Sopen05g004700, Sopen08g004550, Sopen01g027660, Sopen09g016190, Sopen03g027970, Sopen09g030830, Sopen09g020580, Sopen10g029240, Sopen03g040440, Sopen09g032700, Sopen02g027270, Sopen02g012570, Sopen11g018130, Sopen10g030420,
Sopen01g043110, Sopen05g012150, Sopen03g010210, Sopen01g045730, Sopen12g011050, Sopen03g024220, Sopen06g033150, Sopen02g023390, Sopen01g045660, Sopen02g017100, Sopen07g010470, Sopen12g018420, Sopen05g002060, Sopen01g014820, Sopen06g030580, Sopen04g034660, Sopen06g024510, Sopen01g016950, Sopen08g019410, Sopen02g017370, Sopen11g022620, Sopen03g003310, Sopen04g024710, Sopen05g008620, Sopen05g011060,
Sopen12g031140, Sopen01g003540, Sopen04g023410, Sopen01g011600, Sopen09g002100, Sopen02g003650, Sopen02g020600, Sopen07g001460, Sopen04g004250, Sopen06g010000, Sopen12g034690, Sopen03g040590, Sopen04g013830, Sopen04g027580, Sopen12g005390, Sopen02g018860, Sopen12g029960, Sopen04g034400, Sopen05g007160, Sopen01g030980, Sopen12g031690, Sopen10g002330, Sopen11g008220, Sopen06g021430, Sopen01g053820,
Sopen04g007150, Sopen02g037350, Sopen05g023280, Sopen03g040550, Sopen04g033110, Sopen01g010270, Sopen03g007420, Sopen09g029220, Sopen11g006070, Sopen01g041770, Sopen06g020450, Sopen11g004370, Sopen11g028790, Sopen09g024210, Sopen12g011330, Sopen01g047280, Sopen12g033020, Sopen12g031930, Sopen06g003230, Sopen02g029780, Sopen05g006440, Sopen03g023530, Sopen02g023170, Sopen02g036610, Sopen10g029400,
Sopen10g002000, Sopen08g017100, Sopen09g032180, Sopen01g043070, Sopen07g024350, Sopen01g020140, Sopen11g005120, Sopen07g034270, Sopen01g042470, Sopen06g031050, Sopen10g033820, Sopen01g044760, Sopen12g005690, Sopen07g015780, Sopen01g051260, Sopen11g027770, Sopen03g021340, Sopen06g001580, Sopen09g027240, Sopen10g035020, Sopen07g007860, Sopen09g032920, Sopen07g004270, Sopen03g004140, Sopen04g008930,
Sopen04g029340, Sopen02g019370, Sopen02g035080, Sopen08g024700, Sopen01g034910, Sopen11g020060, Sopen12g030810, Sopen09g004430, Sopen10g007340, Sopen03g011940, Sopen08g020130, Sopen08g023550, Sopen05g029980, Sopen05g031870, Sopen05g029640, Sopen07g009210, Sopen04g016830, Sopen04g022560, Sopen04g001910, Sopen03g035930, Sopen10g034820, Sopen12g031330, Sopen05g024400, Sopen06g005980, Sopen01g017550,
Sopen12g026010, Sopen01g040470, Sopen02g038040, Sopen04g001060, Sopen09g021140, Sopen06g001090, Sopen09g005060, Sopen10g025240, Sopen06g004640, Sopen05g003250, Sopen05g014910, Sopen01g005250, Sopen10g033470, Sopen01g044310, Sopen08g019810, Sopen02g029400, Sopen02g034030, Sopen04g007770, Sopen09g006360, Sopen03g008540, Sopen03g015180, Sopen08g029490, Sopen05g011190, Sopen07g010970, Sopen03g026690,
Sopen09g028150, Sopen01g025300, Sopen11g024880, Sopen10g022330, Sopen07g025590, Sopen05g002970, Sopen10g007330, Sopen04g022840, Sopen05g031360, Sopen07g029370, Sopen07g033230, Sopen02g035810, Sopen03g022710, Sopen12g022180, Sopen08g004450, Sopen02g030650, Sopen08g021150, Sopen10g028690, Sopen08g025320, Sopen06g028730, Sopen03g023360, Sopen04g008590, Sopen01g024530, Sopen10g021410, Sopen06g031510,
Sopen11g002700, Sopen03g010440, Sopen11g001390, Sopen12g025040, Sopen03g007560, Sopen09g035160, Sopen10g004920, Sopen08g017630, Sopen07g020490, Sopen01g011270, Sopen01g042720, Sopen12g014460, Sopen01g036930, Sopen01g013900, Sopen08g011720, Sopen04g014880, Sopen10g034280, Sopen05g002490, Sopen09g034820, Sopen04g034640, Sopen02g026380, Sopen06g023390, Sopen01g029620, Sopen06g002630, Sopen07g013010,
Sopen04g009970, Sopen01g029840, Sopen03g001420, Sopen09g025960, Sopen02g014060, Sopen02g020110, Sopen03g002980, Sopen03g023950, Sopen10g018960, Sopen07g005320, Sopen09g027230, Sopen11g005260, Sopen07g027660, Sopen05g007790, Sopen06g032510, Sopen04g034300, Sopen01g040850, Sopen02g020960, Sopen09g010450, Sopen02g032010, Sopen09g006220, Sopen10g027470, Sopen09g026630, Sopen06g009490, Sopen02g031800,
Sopen09g006950, Sopen09g006170, Sopen09g011120, Sopen08g031460, Sopen04g004690, Sopen02g029260, Sopen10g028820, Sopen10g026170, Sopen01g046530, Sopen06g019150, Sopen08g007360, Sopen11g014820, Sopen12g023110, Sopen11g001720, Sopen01g001310, Sopen06g001650, Sopen11g030670, Sopen11g027650, Sopen07g016250, Sopen07g026480, Sopen06g035160, Sopen01g025280, Sopen10g022360, Sopen03g041340, Sopen09g035390,
Sopen08g017090, Sopen03g034020, Sopen03g012850, Sopen01g038000, Sopen09g004830, Sopen12g001060, Sopen11g026130, Sopen08g003100, Sopen06g006910, Sopen01g053520, Sopen07g009630, Sopen03g034750, Sopen06g003870, Sopen09g012230, Sopen09g031800, Sopen04g001070, Sopen04g034510, Sopen08g004560, Sopen04g028490, Sopen06g032370, Sopen11g005230, Sopen10g002740, Sopen11g008930, Sopen08g018220, Sopen01g023160,
Sopen03g013440, Sopen01g034320, Sopen05g017430, Sopen10g032220, Sopen05g030140, Sopen03g035080, Sopen09g034250, Sopen01g031580, Sopen10g035810, Sopen11g002390, Sopen07g012250, Sopen05g032230, Sopen08g006090, Sopen02g021510, Sopen07g019870, Sopen03g010690, Sopen12g034610, Sopen12g014810, Sopen06g017620, Sopen03g025550, Sopen04g026630, Sopen00g002530, Sopen07g031600, Sopen09g036290, Sopen12g034980,
Sopen06g034410, Sopen02g028180, Sopen07g030850, Sopen02g038310, Sopen03g021220, Sopen03g017000, Sopen01g036070, Sopen06g031620, Sopen11g021900, Sopen06g021280, Sopen03g003550, Sopen06g026640, Sopen01g047990, Sopen06g033600, Sopen02g020940, Sopen01g031430, Sopen06g021500, Sopen01g037780, Sopen09g031940, Sopen02g008950, Sopen08g029020, Sopen08g030210, Sopen09g032320, Sopen01g052170, Sopen05g014330,
Sopen12g021680, Sopen08g003230, Sopen09g030620, Sopen01g043730, Sopen11g025780, Sopen09g007080, Sopen12g031610, Sopen03g038630, Sopen03g017650, Sopen02g035550, Sopen02g028110, Sopen00g012850, Sopen04g005610, Sopen09g024420, Sopen03g029120, Sopen01g039140, Sopen05g016750, Sopen01g029860, Sopen08g001370, Sopen08g004390, Sopen01g023220, Sopen01g042920, Sopen01g029310, Sopen05g008180, Sopen12g032860,
Sopen06g026660, Sopen06g022970, Sopen02g019560, Sopen02g022770, Sopen01g051380, Sopen05g029920, Sopen03g034890, Sopen04g036210, Sopen10g004610, Sopen06g025230, Sopen05g006400, Sopen00g005760, Sopen00g003100, Sopen07g005210, Sopen04g033150, Sopen04g021760, Sopen01g054200, Sopen01g054130, Sopen10g025000, Sopen02g037620, Sopen02g027110, Sopen03g003140, Sopen04g010940, Sopen01g047220, Sopen03g027760,
Sopen03g020950, Sopen10g024490, Sopen03g028980, Sopen01g002750, Sopen09g020800, Sopen02g030620, Sopen03g028430, Sopen05g011150, Sopen09g021150, Sopen05g025610, Sopen11g013990, Sopen06g035220, Sopen03g039580, Sopen10g029950, Sopen02g022310, Sopen08g002480, Sopen02g017780, Sopen06g032000, Sopen07g024140, Sopen02g018620, Sopen11g003070, Sopen07g011570, Sopen09g001810, Sopen10g002010, Sopen03g003940,
Sopen04g005400, Sopen12g007290, Sopen05g002050, Sopen12g008410, Sopen11g007230, Sopen08g026850, Sopen03g001110, Sopen03g017910, Sopen08g029650, Sopen08g005010, Sopen03g022450, Sopen05g008210, Sopen03g025610, Sopen06g029830, Sopen09g022500, Sopen08g024620, Sopen06g024660, Sopen12g002890, Sopen02g018670, Sopen10g028860, Sopen03g039300, Sopen06g027190, Sopen03g041390, Sopen01g004830, Sopen01g041490,
Sopen01g019870, Sopen10g036010, Sopen01g030020, Sopen10g029630, Sopen05g032750, Sopen10g012060, Sopen11g010580, Sopen12g016660, Sopen06g032870, Sopen12g023180, Sopen09g015000, Sopen05g028340, Sopen09g031890, Sopen04g018550, Sopen02g032930, Sopen01g029140, Sopen10g030750, Sopen09g028400, Sopen06g023400, Sopen07g026850, Sopen01g038770, Sopen02g001570, Sopen05g004210, Sopen09g033920, Sopen01g028910,
Sopen10g003610, Sopen05g028700, Sopen01g037020, Sopen01g048070, Sopen12g030470, Sopen06g002760, Sopen02g015770, Sopen07g004350, Sopen04g033000, Sopen09g014010, Sopen12g005640, Sopen07g025170, Sopen01g024990, Sopen03g011930, Sopen01g051320, Sopen12g029010, Sopen09g035060, Sopen05g016280, Sopen11g001260, Sopen03g019880, Sopen07g022370, Sopen11g027340, Sopen11g026820, Sopen10g029050, Sopen10g004820,
Sopen08g007770, Sopen03g003030, Sopen08g002390, Sopen06g023850, Sopen07g001190, Sopen06g033510, Sopen09g033770, Sopen03g019870, Sopen03g029540, Sopen11g029800, Sopen06g020290, Sopen01g038010, Sopen06g032580, Sopen02g013540, Sopen01g037180, Sopen03g039380, Sopen06g020060, Sopen06g017690, Sopen12g002760, Sopen09g013270, Sopen03g004250, Sopen04g017970, Sopen01g038700, Sopen01g045750, Sopen01g034190,
Sopen04g023980, Sopen04g005510, Sopen02g034500, Sopen07g005700, Sopen09g002530, Sopen11g028640, Sopen09g034990, Sopen04g029930, Sopen09g012500, Sopen11g025180, Sopen06g027260, Sopen04g025430, Sopen06g022450, Sopen05g031110, Sopen02g002200, Sopen07g031340, Sopen04g029130, Sopen07g021780, Sopen03g028360, Sopen01g029130, Sopen09g005860, Sopen04g014300, Sopen05g008420, Sopen06g029070, Sopen03g025750,
Sopen01g039090, Sopen03g038530, Sopen11g024510, Sopen09g002180, Sopen06g023130, Sopen09g027310, Sopen09g027300, Sopen05g019010, Sopen12g021110, Sopen05g011300, Sopen11g001470, Sopen06g031990, Sopen01g005550, Sopen02g002340, Sopen05g032050, Sopen01g011060, Sopen05g030980, Sopen12g011350, Sopen02g012890, Sopen04g033770, Sopen05g031860, Sopen08g004320, Sopen02g016790, Sopen01g040600, Sopen05g033800,
Sopen09g029190, Sopen03g036060, Sopen06g026210, Sopen02g015140, Sopen05g007040, Sopen02g033900, Sopen01g006000, Sopen06g021890, Sopen12g008090, Sopen04g022230, Sopen01g040860, Sopen01g040000, Sopen12g008100, Sopen10g002480, Sopen07g024320, Sopen01g045790, Sopen10g032490, Sopen08g008260, Sopen07g015340, Sopen07g024460, Sopen02g021590, Sopen01g044100, Sopen01g029560, Sopen08g028790, Sopen10g030260,
Sopen07g001240, Sopen06g021820, Sopen12g003870, Sopen10g022660, Sopen08g030100, Sopen01g031250, Sopen07g025920, Sopen09g006650, Sopen05g002940, Sopen05g023340, Sopen04g017750, Sopen05g014810, Sopen10g017340, Sopen12g032470, Sopen01g012010, Sopen08g018160, Sopen01g035690, Sopen03g038020, Sopen12g018290, Sopen04g006620, Sopen04g006000, Sopen01g036120, Sopen11g005170, Sopen04g008410, Sopen01g035470,
Sopen09g027020, Sopen04g029980, Sopen08g014690, Sopen11g007090, Sopen03g032650, Sopen08g002170, Sopen10g005300, Sopen02g009460, Sopen10g029900, Sopen04g012600, Sopen01g004070, Sopen04g023770, Sopen02g019380, Sopen11g020390, Sopen09g014690, Sopen02g025360, Sopen04g013950, Sopen04g004710, Sopen02g020360, Sopen02g024690, Sopen11g028170, Sopen05g002580, Sopen03g022880, Sopen02g025890, Sopen11g017240,
Sopen12g001980, Sopen05g022420, Sopen08g004620, Sopen11g009410, Sopen06g029250, Sopen00g004590, Sopen07g031930, Sopen01g045920, Sopen01g035440, Sopen06g001530, Sopen02g023940, Sopen10g034850, Sopen11g025440, Sopen01g034210, Sopen05g034820, Sopen06g004070, Sopen12g030190, Sopen10g031120, Sopen11g026200, Sopen05g005250, Sopen06g018540, Sopen02g021100, Sopen09g002280, Sopen07g028880, Sopen09g029320,
Sopen04g003130, Sopen04g035090, Sopen10g011630, Sopen01g012300, Sopen10g009540, Sopen05g034330, Sopen09g024920, Sopen06g015750, Sopen02g007530, Sopen04g030130, Sopen10g006630, Sopen12g030970, Sopen09g012200, Sopen06g025410, Sopen08g026060, Sopen09g014650, Sopen01g045300, Sopen12g004280, Sopen02g026040, Sopen01g003340, Sopen09g031660, Sopen12g007050, Sopen08g029040, Sopen01g052260, Sopen10g029080,
Sopen04g024140, Sopen03g003770, Sopen01g043400, Sopen10g033510, Sopen01g034030, Sopen07g005130, Sopen07g034660, Sopen02g024010, Sopen10g036110, Sopen01g008490, Sopen02g027950, Sopen07g030050, Sopen11g025730, Sopen07g023210, Sopen09g020530, Sopen03g001440, Sopen08g028890, Sopen09g028370, Sopen05g002330, Sopen03g036040, Sopen09g021770, Sopen06g007510, Sopen01g022090, Sopen03g027240, Sopen07g034140,
Sopen04g007980, Sopen12g004990, Sopen04g032860, Sopen05g006420, Sopen03g024060, Sopen01g038480, Sopen03g040330, Sopen05g033290, Sopen00g003170, Sopen08g020590, Sopen01g027180, Sopen09g033470, Sopen07g033520, Sopen07g027260, Sopen11g024580, Sopen01g031010, Sopen12g001080, Sopen11g005430, Sopen01g021790, Sopen11g029420, Sopen10g008550, Sopen04g006160, Sopen12g021710, Sopen08g004220, Sopen10g029160,
Sopen06g015030, Sopen03g023760, Sopen12g025320, Sopen11g028470, Sopen10g010640, Sopen09g005620, Sopen07g003680, Sopen02g020570, Sopen09g002870, Sopen09g032640, Sopen06g012070, Sopen06g013830, Sopen01g046360, Sopen07g021170, Sopen04g009780, Sopen06g001140, Sopen04g034620, Sopen08g016700, Sopen08g021950, Sopen06g015420, Sopen10g027000, Sopen03g022840, Sopen10g034090, Sopen12g033980, Sopen01g007300,
Sopen02g021750, Sopen03g027850, Sopen10g005570, Sopen03g028110, Sopen10g003620, Sopen02g024160, Sopen12g023870, Sopen07g001470, Sopen07g031230, Sopen06g014620, Sopen07g015450, Sopen01g047170, Sopen08g021330, Sopen03g019910, Sopen03g001160, Sopen07g002510, Sopen09g006740, Sopen02g002290, Sopen02g036030, Sopen06g033900, Sopen09g031360, Sopen08g027950, Sopen05g031240, Sopen02g018890, Sopen09g006920,
Sopen09g007260, Sopen01g002300, Sopen12g028710, Sopen08g001010, Sopen02g017650, Sopen08g005190, Sopen03g038830, Sopen05g029970, Sopen06g012430, Sopen11g001700, Sopen08g026080, Sopen05g033130, Sopen07g027460, Sopen04g033050, Sopen03g029300, Sopen07g019850, Sopen10g030400, Sopen06g001010, Sopen05g004930, Sopen04g013290, Sopen07g032290, Sopen10g021930, Sopen01g039400, Sopen05g024410, Sopen05g007510,
Sopen06g018070, Sopen02g034380, Sopen03g025000, Sopen01g005570, Sopen07g023500, Sopen09g027390, Sopen11g026110, Sopen04g008560, Sopen07g030900, Sopen05g018380, Sopen02g014320, Sopen10g028940, Sopen12g028950, Sopen08g001670, Sopen08g022970, Sopen04g020440, Sopen11g026840, Sopen11g013720, Sopen01g050910, Sopen02g005860, Sopen08g002680, Sopen01g052220, Sopen05g022670, Sopen01g017770, Sopen11g005540,
Sopen02g030900, Sopen05g018840, Sopen06g019820, Sopen05g007440, Sopen01g022890, Sopen02g031010, Sopen11g027840, Sopen05g005170, Sopen02g013250, Sopen00g008730, Sopen03g027140, Sopen03g025640, Sopen06g002590, Sopen11g024430, Sopen04g031660, Sopen06g034930, Sopen03g027550, Sopen10g022230, Sopen12g027960, Sopen09g009470, Sopen04g033740, Sopen02g025330, Sopen02g023460, Sopen06g016550, Sopen12g006240,
Sopen12g028050, Sopen04g022700, Sopen12g030640, Sopen10g002360, Sopen04g009920, Sopen01g045470, Sopen09g022570, Sopen06g009980, Sopen06g018190, Sopen03g014240, Sopen03g022430, Sopen04g025870, Sopen01g032750, Sopen12g003310, Sopen03g037610, Sopen10g031570, Sopen09g002170, Sopen06g029760, Sopen05g016560, Sopen03g028840, Sopen08g028990, Sopen08g028820, Sopen02g009650, Sopen04g021090, Sopen01g044600,
Sopen04g013200, Sopen01g050350, Sopen09g033500, Sopen01g021080, Sopen03g009640, Sopen01g039540, Sopen01g022550, Sopen03g015910, Sopen12g031060, Sopen12g002040, Sopen05g030990, Sopen08g022110, Sopen04g023240, Sopen05g034410, Sopen03g001430, Sopen10g028970, Sopen07g007730, Sopen10g002470, Sopen02g020260, Sopen01g019670, Sopen11g024460, Sopen07g018940, Sopen01g042950, Sopen12g031920, Sopen01g053500,
Sopen09g034270, Sopen01g016650, Sopen12g031620, Sopen12g024480, Sopen06g018380, Sopen01g039760, Sopen05g028210, Sopen06g028370, Sopen04g013550, Sopen07g026590, Sopen03g032060, Sopen05g028090, Sopen05g014050, Sopen05g002190, Sopen05g014310, Sopen04g036160, Sopen02g038650, Sopen02g038910, Sopen11g021240, Sopen08g028910, Sopen05g025150, Sopen12g028230, Sopen01g027880, Sopen00g002430, Sopen07g034470,
Sopen11g024520, Sopen04g002040, Sopen10g013480, Sopen11g002180, Sopen07g025970, Sopen05g013440, Sopen02g012060, Sopen07g003990, Sopen07g003980, Sopen11g019440, Sopen01g046000, Sopen07g006950, Sopen10g019420, Sopen06g002880, Sopen02g030720, Sopen12g025210, Sopen00g013500, Sopen01g026250, Sopen12g023660, Sopen09g025420, Sopen11g029290, Sopen01g023660, Sopen02g023140, Sopen02g038170, Sopen03g017670,
Sopen06g004220, Sopen11g021250, Sopen06g025770, Sopen06g030310, Sopen07g019810, Sopen09g004720, Sopen08g017750, Sopen02g027820, Sopen03g024710, Sopen01g031210, Sopen09g020090, Sopen01g011260, Sopen05g025410, Sopen10g010020, Sopen03g036090, Sopen09g012750, Sopen07g030720, Sopen11g004640, Sopen09g016050, Sopen03g006180, Sopen11g022000, Sopen02g004920, Sopen11g026100, Sopen03g028310, Sopen11g009960,
Sopen05g004100, Sopen01g036330, Sopen10g028400, Sopen12g011170, Sopen02g037490, Sopen01g038570, Sopen04g011950, Sopen06g015590, Sopen12g031350, Sopen04g024840, Sopen08g022310, Sopen08g003740, Sopen09g034220, Sopen09g007000, Sopen02g021290, Sopen11g016890, Sopen01g037700, Sopen07g008880, Sopen07g011050, Sopen01g035340, Sopen01g018020, Sopen01g041900, Sopen08g022150, Sopen03g010490, Sopen12g002210,
Sopen03g005780, Sopen08g010070, Sopen01g053640, Sopen09g007300, Sopen08g021100, Sopen05g032560, Sopen05g028470, Sopen01g042740, Sopen10g022400, Sopen06g025350, Sopen11g021500, Sopen07g030910, Sopen09g010790, Sopen01g041990, Sopen01g040240, Sopen08g030390, Sopen09g028430, Sopen09g003940, Sopen08g008510, Sopen07g011920, Sopen09g031590, Sopen07g029640, Sopen12g005870, Sopen01g043130, Sopen10g004800,
Sopen08g011970, Sopen06g032390, Sopen01g005610, Sopen06g024140, Sopen06g017450, Sopen03g007660, Sopen09g032850, Sopen03g026190, Sopen03g032020, Sopen02g020380, Sopen11g001320, Sopen09g013020, Sopen04g001440, Sopen02g026260, Sopen01g001840, Sopen03g034270, Sopen04g025150, Sopen12g003920, Sopen06g003210, Sopen10g006010, Sopen08g021650, Sopen07g025050, Sopen06g031280, Sopen07g006660, Sopen00g007600,
Sopen06g027510, Sopen08g006150, Sopen02g024470, Sopen06g011220, Sopen12g002190, Sopen05g011410, Sopen03g037090, Sopen01g002680, Sopen01g029540, Sopen01g044630, Sopen05g006350, Sopen09g013040, Sopen07g008660, Sopen01g043470, Sopen08g023040, Sopen04g033360, Sopen01g036670, Sopen03g021400, Sopen03g028620, Sopen10g027960, Sopen02g005660, Sopen10g014240, Sopen07g006270, Sopen08g005790, Sopen03g015520,
Sopen10g029510, Sopen03g024800, Sopen01g052590, Sopen10g032840, Sopen01g023280, Sopen12g010750, Sopen06g023970, Sopen12g020540, Sopen01g005750, Sopen03g026050, Sopen12g033240, Sopen07g019960, Sopen08g021300, Sopen12g002260, Sopen01g034050, Sopen06g029970, Sopen07g020170, Sopen08g016500, Sopen05g028650, Sopen10g031880, Sopen01g025830, Sopen01g020390, Sopen08g025370, Sopen08g024470, Sopen02g027250,
Sopen08g029310, Sopen03g008240, Sopen08g012540, Sopen05g016060, Sopen03g031830, Sopen07g025210, Sopen02g021940, Sopen02g013760, Sopen03g024120, Sopen04g014680, Sopen08g015810, Sopen12g029440, Sopen02g037560, Sopen05g034900, Sopen08g007610, Sopen07g024580, Sopen02g020230, Sopen05g001510, Sopen12g007190, Sopen01g022390, Sopen04g020920, Sopen03g025480, Sopen02g011800, Sopen05g023010, Sopen10g013470,
Sopen03g017790, Sopen01g001650, Sopen07g032860, Sopen12g009680, Sopen04g031460, Sopen01g036110, Sopen04g033920, Sopen08g021920, Sopen08g026970, Sopen12g032350, Sopen02g013270, Sopen11g022650, Sopen11g002380, Sopen02g022510, Sopen02g014900, Sopen02g014510, Sopen11g014800, Sopen10g002390, Sopen01g053940, Sopen01g034650, Sopen09g020680, Sopen03g037730, Sopen02g024460, Sopen02g002330, Sopen03g041370,
Sopen07g004960, Sopen01g022830, Sopen02g038190, Sopen09g002710, Sopen04g027720, Sopen08g031510, Sopen08g019300, Sopen11g025010, Sopen02g011350, Sopen07g026920, Sopen11g026650, Sopen06g017320, Sopen01g045680, Sopen05g012100, Sopen01g042930, Sopen11g029480, Sopen12g029990, Sopen11g017560, Sopen10g020510, Sopen01g054340, Sopen05g031600, Sopen06g005130, Sopen03g007470, Sopen02g017850, Sopen06g019460
